EMBL GEMs Treponema bryantii NK4A124: Reactions with no subsystem
Organism: Treponema bryantii NK4A124
14 reactions and 13 genes.

1. Alcohol dehydrogenase (ethanol, NADP) (ALCD2yi), EC 1.1.1.71
   Acetaldehyde + H+ + NADPH => Ethanol + NADP+  (cytosol)
   Genes: WP_022932233.1

2. Alcohol dehydrogenase (propanol) (ALCD3), EC 1.1.1.202
   NAD+ + 1-Propanol <=> H+ + NADH + Propanal  (cytosol)
   Genes: WP_022933098.1

3. Cystathionine b synthase (CYSTS_2)
   L-Homocysteine + L-Serine => H2O + L Cystathionine  (cytosol)

4. Cystathionine g lyase (CYSTGL_1)
   H2O + L Cystathionine => 2-Oxobutanoate + L-Cysteine + Ammonium  (cytosol)
   Genes: WP_022932512.1

5. SCYSSL (SCYSSL_1)
   2 Reduced glutathione + S-Sulfo-L-cysteine <=> L-Cysteine + Oxidized glutathione + H+ + Sulfite  (cytosol)

6. Biomass reaction (Growth)
   0.000215957 10-Formyltetrahydrofolate + 0.497466 L-Alanine + 0.000215957 S-Adenosyl-L-methionine + 0.286451 L-Arginine + 0.233442 L-Asparagine + 0.233442 L-Aspartate + 52.4155 ATP + 0.00504062 Calcium + 0.00504062 Chloride + 0.000557809 CoA + 9.68419e-05 Co2+ + 0.129292 CTP + 0.000686609 Cu2+ + 0.0886878 L-Cysteine + 0.0253397 DATP + 0.0261638 DCTP + 0.0261638 DGTP + 0.0253397 DTTP + 0.000215957 FAD + 0.00650293 Fe2+ + 0.00756142 Fe3+ + 0.254849 L-Glutamine + 0.254849 L-Glutamate + 0.59329 Glycine + 0.208303 GTP + 47.0666 H2O + 0.0917461 L-Histidine + 0.281354 L-Isoleucine + 0.189029 Potassium + 0.436303 L-Leucine + 0.332324 L-Lysine + 0.148832 L-Methionine + 0.00840103 Magnesium + 0.000215957 5,10-Methylenetetrahydrofolate + 0.000669178 Mn2+ + 9.68419e-05 Menaquinol 8 + 0.00177318 NAD+ + 0.000432883 NADP+ + 0.179414 L-Phenylalanine + 0.214074 L-Proline + 0.000215957 Pyridoxal 5'-phosphate + 0.000215957 Riboflavin + 0.208977 L-Serine + 0.004201 Sulfate + 0.000215957 5,6,7,8-Tetrahydrofolate + 0.000215957 Thiamine diphosphate + 0.245675 L-Threonine + 0.0550478 L-Tryptophan + 0.133541 L-Tyrosine + 0.0968419 Undecaprenyl-diphospho-N-acetylmuramoyl-(N-acetylglucosamine)-L-ala-D-glu-meso-2,6-diaminopimeloyl-D-ala-D-ala + 0.139553 UTP + 0.409798 L-Valine + 0.000330231 Zinc => 52.2462 ADP + 52.2462 H+ + 52.242 Phosphate + 0.749462 Diphosphate  (cytosol)

7. LL-diaminopimelate aminotransferase (DAPNH4T), EC 2.6.1.83
   LL-2,6-Diaminoheptanedioate + 2-Oxoglutarate => L-Glutamate + H+ + H2O + 2,3,4,5-Tetrahydrodipicolinate  (cytosol)
   Genes: WP_022932778.1

8. Glutathione peroxidase (GTHPe_1)
   Oxidized glutathione + 2 H2O <=> 2 Reduced glutathione + Hydrogen peroxide  (extracellular space)
   Genes: WP_022933013.1

9. Acetohydroxy acid isomeroreductase (KARA1i), EC 1.1.1.86
   (S)-2-Acetolactate + H+ + NADPH => (R)-2,3-Dihydroxy-3-methylbutanoate + NADP+  (cytosol)
   Genes: WP_022932907.1

10. NADH oxidase (NOX), EC 1.6.3.3
   H+ + NADH + O2 => Hydrogen peroxide + NAD+  (cytosol)
   Genes: WP_022930927.1 and WP_022930928.1

11. Phosphoglycerate mutase (PGM_1), EC 5.4.2.12
   3-Phospho-D-glycerate <=> D-Glycerate 2-phosphate  (cytosol)
   Genes: WP_022933328.1

12. Ferredoxin : nadp reductase (FRNDPR2r_1)
   H+ + NADH + 2 NADP+ + Ferredoxin (reduced form 4:2) => NAD+ + 2 NADPH + Ferredoxin (oxidized form 4:2)  (cytosol)
   Genes: WP_022932342.1

13. Pyruvate synthase (POR_2)
   CoA + Pyruvate + Ferredoxin (oxidized form 4:2) <=> Acetyl-CoA + CO2 + H+ + Ferredoxin (reduced form 4:2)  (cytosol)

14. Nitrogenase (NIT1b_1)
   16 ATP + 16 H2O + 4 Ferredoxin (reduced form 4:2) + Nitrogen => 16 ADP + 6 H+ + H2 + 2 Ammonium + 16 Phosphate + 4 Ferredoxin (oxidized form 4:2)  (cytosol)
   Genes: WP_022932525.1 and WP_022932526.1 and WP_022932528.1

Genes: WP_022932233.1, WP_022933098.1, WP_022932512.1, WP_022932778.1, WP_022932342.1, WP_022933013.1, WP_022932907.1, WP_022932525.1, WP_022932526.1, WP_022932528.1, WP_022930927.1, WP_022930928.1, WP_022933328.1